Organism: Eucalyptus grandis
Source: MapMan bin assignment (PLAZA 5.0)

Genes assigned to this bin (2):
- LOC104441964 (GATA transcription factor 26)
- LOC104443631 (GATA transcription factor 26)

MapMan bin: RNA biosynthesis > transcriptional regulation > C2C2 transcription factor superfamily > GATA trancription factor families > transcription factor (D-GATA)
Identifier: 15.5.1.3.3
Parent bin: RNA biosynthesis > transcriptional regulation > C2C2 transcription factor superfamily > GATA trancription factor families
